One subsystem of Gut microbiome atlas model msp_0452, a genome-scale metabolic model of unclassified Clostridiales 5 (metagenomic species pangenome msp_0452): 3 reactions.
The model file names no subsystems; reactions are grouped by the subsystem or pathway that their identifiers have in BiGG, VMH, KEGG or MetaCyc, so a group may be only a fragment of its pathway.

reaction | equation | compartment | EC | gene rule | PMID
L-Lysine 2,3-aminomutase | L-Lysine <-> L-beta-Lysine | cytosol | 5.4.3.2 | - | -
4-Trimethylammoniobutanal:NAD+ 1-oxidoreductase | H2O + NAD + 4-Trimethylammoniobutanal -> NADH + 2 H+ + gamma-butyrobetaine | cytosol | 1.2.1.3, 1.2.1.47 | - | -
5,10-Methylenetetrahydrofolate:glycine hydroxymethyltransferase | Glycine + 4-Trimethylammoniobutanal <-> 3-Hydroxy-N6,N6,N6-trimethyl-L-lysine | cytosol | 2.1.2.1, 4.1.2.- | - | -

Subsystem: Lysine degradation